Organism: Malus domestica
Source: MapMan bin assignment (PLAZA 5.0)

Genes assigned to this bin (1):
- MD10G1283900

MapMan bin: Secondary metabolism > phenolics > coumarin biosynthesis > coumarin synthase (COSY)
Identifier: 9.2.3.1
Parent bin: Secondary metabolism > phenolics > coumarin biosynthesis
